EMBL GEMs Pseudoduganella violaceinigra DSM 15887: Alanine and Aspartate Metabolism
Organism: Pseudoduganella violaceinigra DSM 15887
9 reactions and 12 genes.
The model file names no subsystems; reactions are grouped by the subsystem or pathway that their identifiers have in BiGG, VMH, KEGG or MetaCyc, so a group may be only a fragment of its pathway.

reaction | equation | compartment | EC | gene rule | PMID
ALAR: Alanine racemase | L-Alanine <-> D-Alanine | cytosol | 5.1.1.1 | WP_028103809.1 | -
DAAD: D-Amino acid dehydrogenase | D-Alanine + FAD + H2O -> FADH2 + Ammonium + Pyruvate | cytosol | 1.4.99.1 | WP_028103637.1 | -
ALATA_L: L-alanine transaminase | 2-Oxoglutarate + L-Alanine <-> L-Glutamate + Pyruvate | cytosol | 2.6.1.2 | WP_028104954.1 or WP_035375038.1 | -
ASPTA: Aspartate transaminase | 2-Oxoglutarate + L-Aspartate <-> L-Glutamate + Oxaloacetate | cytosol | 2.6.1.1 | WP_028101374.1 or WP_028102487.1 or WP_028102956.1 | -
ASADi: Aspartate semialdehyde dehydrogenase  irreversible | 4-Phospho-L-aspartate + H+ + NADPH -> L-Aspartate 4-semialdehyde + NADP+ + Phosphate | cytosol | 1.2.1.11 | WP_083941316.1 | -
ASNNpp: L-asparaginase | L-Asparagine + H2O -> L-Aspartate + Ammonium | periplasm | 3.5.1.38 | WP_028103756.1 | -
ASNN: L-asparaginase | L-Asparagine + H2O -> L-Aspartate + Ammonium | cytosol | 3.5.1.38 | WP_028103580.1 or WP_028103756.1 | -
ASNS1: Asparagine synthase (glutamine-hydrolysing) | L-Aspartate + ATP + L-Glutamine + H2O -> AMP + L-Asparagine + L-Glutamate + H+ + Diphosphate | cytosol | 6.3.5.4 | WP_028103219.1 | -
ASPO1: L-aspartate oxidase | L-Aspartate + H2O + O2 -> Hydrogen peroxide + Ammonium + Oxaloacetate | cytosol | 1.4.3.2 | WP_028105182.1 | -

Genes: WP_028103809.1, WP_028104954.1, WP_035375038.1, WP_083941316.1, WP_028103580.1, WP_028103756.1, WP_028103219.1, WP_028105182.1, WP_028101374.1, WP_028102487.1, WP_028102956.1, WP_028103637.1